Rgs4
Organism: Mus musculus (translated from human by orthology)
Evidence: text mining, prediction, high-throughput screens or automatic expansion of pathway diagrams; not curated as such by hand
Identifier: Q5D078

Text-mined or predicted regulation:
- Pitx2 (Pituitary homeobox 2) induces transcription of Rgs4 [ExTRI; PMID 19945517, 20630860]
- Bcl6 (B-cell lymphoma 6 protein homolog) induces transcription of Rgs4 [ExTRI, GEREDB; PMID 20630860]
- Cebpb (CCAAT/enhancer-binding protein beta) induces transcription of Rgs4 [ExTRI; PMID 20630860]
- Nfya (Nuclear transcription factor Y subunit alpha) induces transcription of Rgs4 [ExTRI; PMID 20630860]
- Ppard (Peroxisome proliferator-activated receptor delta) induces transcription of Rgs4 [GEREDB; PMID 18337495]
- Transcription factors without a cited paper, each regulates transcription of Rgs4: Ctcf [ENCODE-proximal, PAZAR, DoRothEA confidence D]; E2f1, Gata2 [PAZAR, DoRothEA confidence D]; Rad21 [ENCODE-proximal]